Vitamin B6 metabolism - Bombus terrestris (buff-tailed bumblebee)
KEGG pathway bter00750
Organism: Bombus terrestris (buff-tailed bumblebee) (Eukaryotes > Animals > Insects > Hymenoptera)
Derived from the reference map by orthology, which does not show that the pathway is active here.
Class: Metabolism > Metabolism of cofactors and vitamins

Reactions:
2-Oxo-3-hydroxy-4-phosphobutanoate <=> O-Phospho-4-hydroxy-L-threonine. O-Phospho-4-hydroxy-L-threonine + 2-Oxoglutarate <=> 2-Oxo-3-hydroxy-4-phosphobutanoate + L-Glutamate (R05085, EC 2.6.1.52). Catalysed by phosphoserine aminotransferase: 100643567.
Pyridoxine phosphate => Pyridoxal phosphate. Pyridoxine phosphate + Oxygen <=> Hydrogen peroxide + Pyridoxal phosphate (R00278, EC 1.4.3.5). Catalysed by pyridoxamine 5'-phosphate oxidase: 100642845, 100643625.
Pyridoxal => Pyridoxal phosphate. ATP + Pyridoxal <=> ADP + Pyridoxal phosphate (R00174, EC 2.7.1.35). Catalysed by pyridoxine kinase: Pdxk (100645954).
Pyridoxal phosphate => Pyridoxal. Pyridoxal phosphate + H2O <=> Pyridoxal + Orthophosphate (R00173, EC 3.1.3.74). Catalysed by pyridoxal phosphate phosphatase PHOSPHO2: 105666736.
Pyridoxine <=> Pyridoxal. Pyridoxine + Oxygen <=> Pyridoxal + Hydrogen peroxide (R01711, EC 1.4.3.5). Catalysed by pyridoxamine 5'-phosphate oxidase: 100642845, 100643625.
Pyridoxine => Pyridoxine phosphate. ATP + Pyridoxine <=> ADP + Pyridoxine phosphate (R01909, EC 2.7.1.35). Catalysed by pyridoxine kinase: Pdxk.
Pyridoxine phosphate => Pyridoxine. Pyridoxine + Orthophosphate <=> Pyridoxine phosphate + H2O (R01911, EC 3.1.3.74). Catalysed by pyridoxal phosphate phosphatase PHOSPHO2: 105666736.
Pyridoxamine phosphate => Pyridoxal phosphate. Pyridoxamine phosphate + H2O + Oxygen <=> Pyridoxal phosphate + Ammonia + Hydrogen peroxide (R00277, EC 1.4.3.5). Catalysed by pyridoxamine 5'-phosphate oxidase: 100642845, 100643625.
Pyridoxamine <=> Pyridoxal. Pyridoxamine + H2O + Oxygen <=> Pyridoxal + Ammonia + Hydrogen peroxide (R01710, EC 1.4.3.5). Catalysed by pyridoxamine 5'-phosphate oxidase: 100642845, 100643625.
Pyridoxamine => Pyridoxamine phosphate. ATP + Pyridoxamine <=> ADP + Pyridoxamine phosphate (R02493, EC 2.7.1.35). Catalysed by pyridoxine kinase: Pdxk.
Pyridoxamine phosphate => Pyridoxamine. Pyridoxamine + Orthophosphate <=> Pyridoxamine phosphate + H2O (R02494, EC 3.1.3.74). Catalysed by pyridoxal phosphate phosphatase PHOSPHO2: 105666736.

Compounds on the reference map, across all species:
Pyridoxal phosphate; L-Glutamine; D-Ribose 5-phosphate; D-Glyceraldehyde 3-phosphate; Succinate semialdehyde; Pyridoxal; Glycolaldehyde; D-Erythrose 4-phosphate; Pyridoxine; Pyridoxamine; Pyridoxine phosphate; Pyridoxamine phosphate; 4-Pyridoxate; 4-Pyridoxolactone; 2-(Acetamidomethylene)succinate; 3-Hydroxy-2-methylpyridine-5-carboxylate; 4-Phospho-D-erythronate; 2-(Hydroxymethyl)-4-oxobutanoate; 3-Hydroxy-2-methylpyridine-4,5-dicarboxylate; 2-(Hydroxymethyl)-3-(acetamidomethylene)succinate; 3-Hydroxy-4-hydroxymethyl-2-methylpyridine-5-carboxylate; 2-Methyl-3-hydroxy-5-formylpyridine-4-carboxylate; Isopyridoxal; 5-Pyridoxolactone; 2-Oxo-3-hydroxy-4-phosphobutanoate; O-Phospho-4-hydroxy-L-threonine; 4-Hydroxy-L-threonine; 2-Amino-3-oxo-4-phosphonooxybutyrate; 3-Amino-2-oxopropyl phosphate

Related pathways:
Glycolysis / Gluconeogenesis; Pentose phosphate pathway; Glyoxylate and dicarboxylate metabolism; Butanoate metabolism; Thiamine metabolism
